Organism: Maridesulfovibrio hydrothermalis AM13 = DSM 14728. Proteins placed by automatic annotation (unreviewed entries).

Sub-pathway: N(1)-(5-phospho-D-ribosyl)glycinamide from 5-phospho-alpha-D-ribose 1-diphosphate
Step 1 of 2: amidophosphoribosyltransferase (EC 2.4.2.14). Genes: PUR (DESAM_22470, L0REU9)
  5-phospho-beta-D-ribosylamine + L-glutamate + diphosphate = 5-phospho-alpha-D-ribose 1-diphosphate + L-glutamine + H2O [RHEA:14905]
Step 2 of 2: phosphoribosylamine--glycine ligase (EC 6.3.4.13). Genes: purD (DESAM_21084, L0RAZ3)
  5-phospho-beta-D-ribosylamine + glycine + ATP = N(1)-(5-phospho-beta-D-ribosyl)glycinamide + ADP + phosphate + H(+) [RHEA:17453]

Sub-pathway: N(2)-formyl-N(1)-(5-phospho-D-ribosyl)glycinamide from N(1)-(5-phospho-D-ribosyl)glycinamide (10-formyl THF route)
Step 1 of 1: phosphoribosylglycinamide formyltransferase 1 (EC 2.1.2.2). Genes: purN (DESAM_20478, L0R996)
  N(1)-(5-phospho-beta-D-ribosyl)glycinamide + (6R)-10-formyltetrahydrofolate = N(2)-formyl-N(1)-(5-phospho-beta-D-ribosyl)glycinamide + (6S)-5,6,7,8-tetrahydrofolate + H(+) [RHEA:15053]

Sub-pathway: N(2)-formyl-N(1)-(5-phospho-D-ribosyl)glycinamide from N(1)-(5-phospho-D-ribosyl)glycinamide (formate route)
Step 1 of 1: phosphoribosylglycinamide formyltransferase 2 (EC 6.3.1.21). Genes: purT (DESAM_22235, L0RE71)
  N(1)-(5-phospho-beta-D-ribosyl)glycinamide + formate + ATP = N(2)-formyl-N(1)-(5-phospho-beta-D-ribosyl)glycinamide + ADP + phosphate + H(+) [RHEA:24829]

Sub-pathway: 5-amino-1-(5-phospho-D-ribosyl)imidazole from N(2)-formyl-N(1)-(5-phospho-D-ribosyl)glycinamide
Step 1 of 2: phosphoribosylformylglycinamidine synthase (EC 6.3.5.3). Genes: purL (DESAM_20135, L0RA49)
  N(2)-formyl-N(1)-(5-phospho-beta-D-ribosyl)glycinamide + L-glutamine + ATP + H2O = 2-formamido-N(1)-(5-O-phospho-beta-D-ribosyl)acetamidine + L-glutamate + ADP + phosphate + H(+) [RHEA:17129]
Step 2 of 2: phosphoribosylformylglycinamidine cyclo-ligase (EC 6.3.3.1). Genes: purM (DESAM_21482, L0RAH7)
  2-formamido-N(1)-(5-O-phospho-beta-D-ribosyl)acetamidine + ATP = 5-amino-1-(5-phospho-beta-D-ribosyl)imidazole + ADP + phosphate + H(+) [RHEA:23032]

Sub-pathway: 5-amino-1-(5-phospho-D-ribosyl)imidazole-4-carboxylate from 5-amino-1-(5-phospho-D-ribosyl)imidazole (N5-CAIR route)
Step 2 of 2: 5-(carboxyamino)imidazole ribonucleotide mutase (EC 5.4.99.18). Genes: purE (DESAM_21085, L0RCS1)
  5-carboxyamino-1-(5-phospho-D-ribosyl)imidazole + H(+) = 5-amino-1-(5-phospho-D-ribosyl)imidazole-4-carboxylate [RHEA:13193]

Sub-pathway: 5-amino-1-(5-phospho-D-ribosyl)imidazole-4-carboxamide from 5-amino-1-(5-phospho-D-ribosyl)imidazole-4-carboxylate
Step 1 of 2: phosphoribosylaminoimidazolesuccinocarboxamide synthase (EC 6.3.2.6). Genes: purC (DESAM_22229, L0RG17)
  5-amino-1-(5-phospho-D-ribosyl)imidazole-4-carboxylate + L-aspartate + ATP = (2S)-2-[5-amino-1-(5-phospho-beta-D-ribosyl)imidazole-4-carboxamido]succinate + ADP + phosphate + 2 H(+) [RHEA:22628]
Step 2 of 2: adenylosuccinate lyase (EC 4.3.2.2). Genes: purB (DESAM_21238, L0R9U3)
  N(6)-(1,2-dicarboxyethyl)-AMP = fumarate + AMP [RHEA:16853]
  (2S)-2-[5-amino-1-(5-phospho-beta-D-ribosyl)imidazole-4-carboxamido]succinate = 5-amino-1-(5-phospho-beta-D-ribosyl)imidazole-4-carboxamide + fumarate [RHEA:23920]

Sub-pathway: formate from 10-formyl-5,6,7,8-tetrahydrofolate
Step 1 of 1: formyltetrahydrofolate deformylase (EC 3.5.1.10). Genes: purU (DESAM_23156, L0RF81)
  (6R)-10-formyltetrahydrofolate + H2O = (6S)-5,6,7,8-tetrahydrofolate + formate + H(+) [RHEA:19833]

Pathway: IMP biosynthesis via de novo pathway (purine metabolism) in Maridesulfovibrio hydrothermalis AM13 = DSM 14728.
